One subsystem of Chaetoceros_gracilis (zimmermann-kogadeeva-group/Practical_Metabolic_modelling), a genome-scale metabolic model of Chaetoceros neogracilis: 1121 reactions and 6 genes (part 8 of 10).
The model file names no subsystems; reactions are grouped by the subsystem or pathway that their identifiers have in BiGG, VMH, KEGG or MetaCyc, so a group may be only a fragment of its pathway.

778. Phospholipid: diacylglycerol acyltransferase (16:0/20:5(5Z,8Z,11Z,14Z,17Z)/20:5(5Z,8Z,11Z,14Z,17Z))
   1,2-Diacyl-sn-glycerol(16:0/20:5(5Z,8Z,11Z,14Z,17Z)) + Phosphatidylethanolamine(18:0/20:5(5Z,8Z,11Z,14Z,17Z)) => 1-Acyl-sn-glycero-3-phosphoethanolamine (18:0) + Triacylglycerol (16:0/20:5(5Z,8Z,11Z,14Z,17Z)/20:5(5Z,8Z,11Z,14Z,17Z))  (cytosol)
   Genes: g815_t1

779. Phospholipid: diacylglycerol acyltransferase (14:0/20:5(5Z,8Z,11Z,14Z,17Z)/18:3(6Z,9Z,12Z))
   1,2-Diacyl-sn-glycerol(14:0/20:5(5Z,8Z,11Z,14Z,17Z)) + Phosphatidylethanolamine(18:0/18:3(6Z,9Z,12Z)) => 1-Acyl-sn-glycero-3-phosphoethanolamine (18:0) + Triacylglycerol (14:0/20:5(5Z,8Z,11Z,14Z,17Z)/18:3(6Z,9Z,12Z))  (cytosol)
   Genes: g815_t1

780. Phospholipid: diacylglycerol acyltransferase (14:0/20:5(5Z,8Z,11Z,14Z,17Z)/18:3(6Z,9Z,12Z))
   1,2-Diacyl-sn-glycerol(14:0/20:5(5Z,8Z,11Z,14Z,17Z)) + Phosphatidylethanolamine(20:5(5Z,8Z,11Z,14Z,17Z)/18:3(6Z,9Z,12Z)) => 1-20:5(5Z,8Z,11Z,14Z,17Z)-2-lysophosphatidylethanolamine + Triacylglycerol (14:0/20:5(5Z,8Z,11Z,14Z,17Z)/18:3(6Z,9Z,12Z))  (cytosol)
   Genes: g815_t1

781. Phospholipid: diacylglycerol acyltransferase (14:0/16:1(9Z)/16:1(9Z))
   1,2-Diacyl-sn-glycerol(14:0/16:1(9Z)) + Phosphatidylcholine(14:0/16:1(9Z)) => 1-14:0-2-lysophosphatidylcholine + Triacylglycerol (14:0/16:1(9Z)/16:1(9Z))  (cytosol)
   Genes: g815_t1

782. Phospholipid: diacylglycerol acyltransferase (14:0/16:1(9Z)/16:1(9Z))
   1,2-Diacyl-sn-glycerol(14:0/16:1(9Z)) + Phosphatidylcholine(16:0/16:1(9Z)) => 1-16:0-2-lysophosphatidylcholine + Triacylglycerol (14:0/16:1(9Z)/16:1(9Z))  (cytosol)
   Genes: g815_t1

783. Phospholipid: diacylglycerol acyltransferase (14:0/16:1(9Z)/16:1(9Z))
   1,2-Diacyl-sn-glycerol(14:0/16:1(9Z)) + Phosphatidylcholine(18:0/16:1(9Z)) => 1-18:0-2-lysophosphatidylcholine + Triacylglycerol (14:0/16:1(9Z)/16:1(9Z))  (cytosol)
   Genes: g815_t1

784. Phospholipid: diacylglycerol acyltransferase (14:0/16:1(9Z)/16:1(9Z))
   1,2-Diacyl-sn-glycerol(14:0/16:1(9Z)) + Phosphatidylcholine(18:1(9Z)/16:1(9Z)) => 1-18:1(9Z)-2-lysophosphatidylcholine + Triacylglycerol (14:0/16:1(9Z)/16:1(9Z))  (cytosol)
   Genes: g815_t1

785. Phospholipid: diacylglycerol acyltransferase (14:0/16:1(9Z)/16:1(9Z))
   1,2-Diacyl-sn-glycerol(14:0/16:1(9Z)) + Phosphatidylcholine(22:6(4Z,7Z,10Z,13Z,16Z,19Z)/16:1(9Z)) => 1-22:6(4Z,7Z,10Z,13Z,16Z,19Z)-2-lysophosphatidylcholine + Triacylglycerol (14:0/16:1(9Z)/16:1(9Z))  (cytosol)
   Genes: g815_t1

786. Phospholipid: diacylglycerol acyltransferase (14:0/16:1(9Z)/16:1(9Z))
   1,2-Diacyl-sn-glycerol(14:0/16:1(9Z)) + Phosphatidylethanolamine(14:0/16:1(9Z)) => 1-Acyl-sn-glycero-3-phosphoethanolamine (n-C14:0) + Triacylglycerol (14:0/16:1(9Z)/16:1(9Z))  (cytosol)
   Genes: g815_t1

787. Phospholipid: diacylglycerol acyltransferase (14:0/16:1(9Z)/16:1(9Z))
   1,2-Diacyl-sn-glycerol(14:0/16:1(9Z)) + Phosphatidylethanolamine(16:0/16:1(9Z)) => 1-Acyl-sn-glycero-3-phosphoethanolamine (n-C16:0) + Triacylglycerol (14:0/16:1(9Z)/16:1(9Z))  (cytosol)
   Genes: g815_t1

788. Phospholipid: diacylglycerol acyltransferase (14:0/16:1(9Z)/16:1(9Z))
   1,2-Diacyl-sn-glycerol(14:0/16:1(9Z)) + Phosphatidylethanolamine (dihexadec-9enoyl, n-C16:1) => 1-Acyl-sn-glycero-3-phosphoethanolamine (n-C16:1) + Triacylglycerol (14:0/16:1(9Z)/16:1(9Z))  (cytosol)
   Genes: g815_t1

789. Phospholipid: diacylglycerol acyltransferase (14:0/16:1(9Z)/16:1(9Z))
   1,2-Diacyl-sn-glycerol(14:0/16:1(9Z)) + Phosphatidylethanolamine(18:1(9Z)/16:1(9Z)) => 1-Acyl-sn-glycero-3-phosphoethanolamine (n-C18:1) + Triacylglycerol (14:0/16:1(9Z)/16:1(9Z))  (cytosol)
   Genes: g815_t1

790. Phospholipid: diacylglycerol acyltransferase (14:0/16:1(9Z)/16:1(9Z))
   1,2-Diacyl-sn-glycerol(14:0/16:1(9Z)) + Phosphatidylethanolamine(22:6(4Z,7Z,10Z,13Z,16Z,19Z)/16:1(9Z)) => 1-22:6(4Z,7Z,10Z,13Z,16Z,19Z)-2-lysophosphatidylethanolamine + Triacylglycerol (14:0/16:1(9Z)/16:1(9Z))  (cytosol)
   Genes: g815_t1

791. Phospholipid: diacylglycerol acyltransferase (14:0/16:1(9Z)/16:1(9Z))
   1,2-Diacyl-sn-glycerol(14:0/16:1(9Z)) + Phosphatidylethanolamine(18:2(9Z,12Z)/16:1(9Z)) => 1-18:2(9Z,12Z)-2-lysophosphatidylethanolamine + Triacylglycerol (14:0/16:1(9Z)/16:1(9Z))  (cytosol)
   Genes: g815_t1

792. Phospholipid: diacylglycerol acyltransferase (14:0/16:1(9Z)/16:0)
   1,2-Diacyl-sn-glycerol(14:0/16:1(9Z)) + Phosphatidylcholine(14:0/16:0) => 1-14:0-2-lysophosphatidylcholine + Triacylglycerol (14:0/16:1(9Z)/16:0)  (cytosol)
   Genes: g815_t1

793. Phospholipid: diacylglycerol acyltransferase (14:0/16:1(9Z)/16:0)
   1,2-Diacyl-sn-glycerol(14:0/16:1(9Z)) + Phosphatidylcholine(16:0/16:0) => 1-16:0-2-lysophosphatidylcholine + Triacylglycerol (14:0/16:1(9Z)/16:0)  (cytosol)
   Genes: g815_t1

794. Phospholipid: diacylglycerol acyltransferase (14:0/16:1(9Z)/16:0)
   1,2-Diacyl-sn-glycerol(14:0/16:1(9Z)) + Phosphatidylcholine(18:0/16:0) => 1-18:0-2-lysophosphatidylcholine + Triacylglycerol (14:0/16:1(9Z)/16:0)  (cytosol)
   Genes: g815_t1

795. Phospholipid: diacylglycerol acyltransferase (14:0/16:1(9Z)/16:0)
   1,2-Diacyl-sn-glycerol(14:0/16:1(9Z)) + Phosphatidylcholine(18:1(9Z)/16:0) => 1-18:1(9Z)-2-lysophosphatidylcholine + Triacylglycerol (14:0/16:1(9Z)/16:0)  (cytosol)
   Genes: g815_t1

796. Phospholipid: diacylglycerol acyltransferase (14:0/16:1(9Z)/16:0)
   1,2-Diacyl-sn-glycerol(14:0/16:1(9Z)) + Phosphatidylcholine(22:6(4Z,7Z,10Z,13Z,16Z,19Z)/16:0) => 1-22:6(4Z,7Z,10Z,13Z,16Z,19Z)-2-lysophosphatidylcholine + Triacylglycerol (14:0/16:1(9Z)/16:0)  (cytosol)
   Genes: g815_t1

797. Phospholipid: diacylglycerol acyltransferase (14:0/16:1(9Z)/16:0)
   1,2-Diacyl-sn-glycerol(14:0/16:1(9Z)) + Phosphatidylethanolamine(14:0/16:0) => 1-Acyl-sn-glycero-3-phosphoethanolamine (n-C14:0) + Triacylglycerol (14:0/16:1(9Z)/16:0)  (cytosol)
   Genes: g815_t1

798. Phospholipid: diacylglycerol acyltransferase (14:0/16:1(9Z)/16:0)
   1,2-Diacyl-sn-glycerol(14:0/16:1(9Z)) + Phosphatidylethanolamine (dihexadecanoyl, n-C16:0) => 1-Acyl-sn-glycero-3-phosphoethanolamine (n-C16:0) + Triacylglycerol (14:0/16:1(9Z)/16:0)  (cytosol)
   Genes: g815_t1

799. Phospholipid: diacylglycerol acyltransferase (14:0/16:1(9Z)/16:0)
   1,2-Diacyl-sn-glycerol(14:0/16:1(9Z)) + Phosphatidylethanolamine(16:1(9Z)/16:0) => 1-Acyl-sn-glycero-3-phosphoethanolamine (n-C16:1) + Triacylglycerol (14:0/16:1(9Z)/16:0)  (cytosol)
   Genes: g815_t1

800. Phospholipid: diacylglycerol acyltransferase (14:0/16:1(9Z)/16:0)
   1,2-Diacyl-sn-glycerol(14:0/16:1(9Z)) + Phosphatidylethanolamine(18:1(9Z)/16:0) => 1-Acyl-sn-glycero-3-phosphoethanolamine (n-C18:1) + Triacylglycerol (14:0/16:1(9Z)/16:0)  (cytosol)
   Genes: g815_t1

801. Phospholipid: diacylglycerol acyltransferase (14:0/16:1(9Z)/16:0)
   1,2-Diacyl-sn-glycerol(14:0/16:1(9Z)) + Phosphatidylethanolamine(22:6(4Z,7Z,10Z,13Z,16Z,19Z)/16:0) => 1-22:6(4Z,7Z,10Z,13Z,16Z,19Z)-2-lysophosphatidylethanolamine + Triacylglycerol (14:0/16:1(9Z)/16:0)  (cytosol)
   Genes: g815_t1

802. Phospholipid: diacylglycerol acyltransferase (14:0/16:1(9Z)/16:0)
   1,2-Diacyl-sn-glycerol(14:0/16:1(9Z)) + Phosphatidylethanolamine(18:2(9Z,12Z)/16:0) => 1-18:2(9Z,12Z)-2-lysophosphatidylethanolamine + Triacylglycerol (14:0/16:1(9Z)/16:0)  (cytosol)
   Genes: g815_t1

803. Phospholipid: diacylglycerol acyltransferase (16:1(9Z)/14:0/18:3(6Z,9Z,12Z))
   1,2-Diacyl-sn-glycerol(16:1(9Z)/14:0) + Phosphatidylethanolamine(16:1(9Z)/18:3(6Z,9Z,12Z)) => 1-Acyl-sn-glycero-3-phosphoethanolamine (n-C16:1) + Triacylglycerol (16:1(9Z)/14:0/18:3(6Z,9Z,12Z))  (cytosol)
   Genes: g815_t1

804. Phospholipid: diacylglycerol acyltransferase (16:1(9Z)/14:0/18:3(6Z,9Z,12Z))
   1,2-Diacyl-sn-glycerol(16:1(9Z)/14:0) + Phosphatidylethanolamine(16:0/18:3(6Z,9Z,12Z)) => 1-Acyl-sn-glycero-3-phosphoethanolamine (n-C16:0) + Triacylglycerol (16:1(9Z)/14:0/18:3(6Z,9Z,12Z))  (cytosol)
   Genes: g815_t1

805. Phospholipid: diacylglycerol acyltransferase (16:1(9Z)/14:0/18:3(6Z,9Z,12Z))
   1,2-Diacyl-sn-glycerol(16:1(9Z)/14:0) + Phosphatidylethanolamine(18:2(9Z,12Z)/18:3(6Z,9Z,12Z)) => 1-18:2(9Z,12Z)-2-lysophosphatidylethanolamine + Triacylglycerol (16:1(9Z)/14:0/18:3(6Z,9Z,12Z))  (cytosol)
   Genes: g815_t1

806. Phospholipid: diacylglycerol acyltransferase (16:1(9Z)/14:0/18:3(6Z,9Z,12Z))
   1,2-Diacyl-sn-glycerol(16:1(9Z)/14:0) + Phosphatidylethanolamine(18:1(9Z)/18:3(6Z,9Z,12Z)) => 1-Acyl-sn-glycero-3-phosphoethanolamine (n-C18:1) + Triacylglycerol (16:1(9Z)/14:0/18:3(6Z,9Z,12Z))  (cytosol)
   Genes: g815_t1

807. Phospholipid: diacylglycerol acyltransferase (16:1(9Z)/14:0/18:3(6Z,9Z,12Z))
   1,2-Diacyl-sn-glycerol(16:1(9Z)/14:0) + Phosphatidylethanolamine(22:6(4Z,7Z,10Z,13Z,16Z,19Z)/18:3(6Z,9Z,12Z)) => 1-22:6(4Z,7Z,10Z,13Z,16Z,19Z)-2-lysophosphatidylethanolamine + Triacylglycerol (16:1(9Z)/14:0/18:3(6Z,9Z,12Z))  (cytosol)
   Genes: g815_t1

808. Phospholipid: diacylglycerol acyltransferase (14:0/20:4(5Z,8Z,11Z,14Z)/16:1(9Z))
   1,2-Diacyl-sn-glycerol(14:0/20:4(5Z,8Z,11Z,14Z)) + Phosphatidylcholine(14:0/16:1(9Z)) => 1-14:0-2-lysophosphatidylcholine + Triacylglycerol (14:0/20:4(5Z,8Z,11Z,14Z)/16:1(9Z))  (cytosol)
   Genes: g815_t1

809. Phospholipid: diacylglycerol acyltransferase (14:0/20:4(5Z,8Z,11Z,14Z)/16:1(9Z))
   1,2-Diacyl-sn-glycerol(14:0/20:4(5Z,8Z,11Z,14Z)) + Phosphatidylcholine(16:0/16:1(9Z)) => 1-16:0-2-lysophosphatidylcholine + Triacylglycerol (14:0/20:4(5Z,8Z,11Z,14Z)/16:1(9Z))  (cytosol)
   Genes: g815_t1

810. Phospholipid: diacylglycerol acyltransferase (14:0/20:4(5Z,8Z,11Z,14Z)/16:1(9Z))
   1,2-Diacyl-sn-glycerol(14:0/20:4(5Z,8Z,11Z,14Z)) + Phosphatidylcholine(18:0/16:1(9Z)) => 1-18:0-2-lysophosphatidylcholine + Triacylglycerol (14:0/20:4(5Z,8Z,11Z,14Z)/16:1(9Z))  (cytosol)
   Genes: g815_t1

811. Phospholipid: diacylglycerol acyltransferase (14:0/20:4(5Z,8Z,11Z,14Z)/16:1(9Z))
   1,2-Diacyl-sn-glycerol(14:0/20:4(5Z,8Z,11Z,14Z)) + Phosphatidylcholine(18:1(9Z)/16:1(9Z)) => 1-18:1(9Z)-2-lysophosphatidylcholine + Triacylglycerol (14:0/20:4(5Z,8Z,11Z,14Z)/16:1(9Z))  (cytosol)
   Genes: g815_t1

812. Phospholipid: diacylglycerol acyltransferase (16:1(9Z)/14:0/18:3(6Z,9Z,12Z))
   1,2-Diacyl-sn-glycerol(16:1(9Z)/14:0) + Phosphatidylcholine(14:0/18:3(6Z,9Z,12Z)) => 1-14:0-2-lysophosphatidylcholine + Triacylglycerol (16:1(9Z)/14:0/18:3(6Z,9Z,12Z))  (cytosol)
   Genes: g815_t1

813. Phospholipid: diacylglycerol acyltransferase (16:1(9Z)/14:0/18:3(6Z,9Z,12Z))
   1,2-Diacyl-sn-glycerol(16:1(9Z)/14:0) + Phosphatidylcholine(16:0/18:3(6Z,9Z,12Z)) => 1-16:0-2-lysophosphatidylcholine + Triacylglycerol (16:1(9Z)/14:0/18:3(6Z,9Z,12Z))  (cytosol)
   Genes: g815_t1

814. Phospholipid: diacylglycerol acyltransferase (16:1(9Z)/14:0/18:3(6Z,9Z,12Z))
   1,2-Diacyl-sn-glycerol(16:1(9Z)/14:0) + Phosphatidylcholine(18:0/18:3(6Z,9Z,12Z)) => 1-18:0-2-lysophosphatidylcholine + Triacylglycerol (16:1(9Z)/14:0/18:3(6Z,9Z,12Z))  (cytosol)
   Genes: g815_t1

815. Phospholipid: diacylglycerol acyltransferase (14:0/20:4(5Z,8Z,11Z,14Z)/16:1(9Z))
   1,2-Diacyl-sn-glycerol(14:0/20:4(5Z,8Z,11Z,14Z)) + Phosphatidylcholine(22:6(4Z,7Z,10Z,13Z,16Z,19Z)/16:1(9Z)) => 1-22:6(4Z,7Z,10Z,13Z,16Z,19Z)-2-lysophosphatidylcholine + Triacylglycerol (14:0/20:4(5Z,8Z,11Z,14Z)/16:1(9Z))  (cytosol)
   Genes: g815_t1

816. Phospholipid: diacylglycerol acyltransferase (14:0/20:4(5Z,8Z,11Z,14Z)/16:1(9Z))
   1,2-Diacyl-sn-glycerol(14:0/20:4(5Z,8Z,11Z,14Z)) + Phosphatidylethanolamine(14:0/16:1(9Z)) => 1-Acyl-sn-glycero-3-phosphoethanolamine (n-C14:0) + Triacylglycerol (14:0/20:4(5Z,8Z,11Z,14Z)/16:1(9Z))  (cytosol)
   Genes: g815_t1

817. Phospholipid: diacylglycerol acyltransferase (16:1(9Z)/14:0/18:3(6Z,9Z,12Z))
   1,2-Diacyl-sn-glycerol(16:1(9Z)/14:0) + Phosphatidylcholine(18:1(9Z)/18:3(6Z,9Z,12Z)) => 1-18:1(9Z)-2-lysophosphatidylcholine + Triacylglycerol (16:1(9Z)/14:0/18:3(6Z,9Z,12Z))  (cytosol)
   Genes: g815_t1

818. Phospholipid: diacylglycerol acyltransferase (14:0/20:4(5Z,8Z,11Z,14Z)/16:1(9Z))
   1,2-Diacyl-sn-glycerol(14:0/20:4(5Z,8Z,11Z,14Z)) + Phosphatidylethanolamine(16:0/16:1(9Z)) => 1-Acyl-sn-glycero-3-phosphoethanolamine (n-C16:0) + Triacylglycerol (14:0/20:4(5Z,8Z,11Z,14Z)/16:1(9Z))  (cytosol)
   Genes: g815_t1

819. Phospholipid: diacylglycerol acyltransferase (14:0/20:4(5Z,8Z,11Z,14Z)/16:1(9Z))
   1,2-Diacyl-sn-glycerol(14:0/20:4(5Z,8Z,11Z,14Z)) + Phosphatidylethanolamine (dihexadec-9enoyl, n-C16:1) => 1-Acyl-sn-glycero-3-phosphoethanolamine (n-C16:1) + Triacylglycerol (14:0/20:4(5Z,8Z,11Z,14Z)/16:1(9Z))  (cytosol)
   Genes: g815_t1

820. Phospholipid: diacylglycerol acyltransferase (14:0/20:4(5Z,8Z,11Z,14Z)/16:1(9Z))
   1,2-Diacyl-sn-glycerol(14:0/20:4(5Z,8Z,11Z,14Z)) + Phosphatidylethanolamine(18:1(9Z)/16:1(9Z)) => 1-Acyl-sn-glycero-3-phosphoethanolamine (n-C18:1) + Triacylglycerol (14:0/20:4(5Z,8Z,11Z,14Z)/16:1(9Z))  (cytosol)
   Genes: g815_t1

821. Phospholipid: diacylglycerol acyltransferase (16:1(9Z)/14:0/18:3(6Z,9Z,12Z))
   1,2-Diacyl-sn-glycerol(16:1(9Z)/14:0) + Phosphatidylcholine(22:6(4Z,7Z,10Z,13Z,16Z,19Z)/18:3(6Z,9Z,12Z)) => 1-22:6(4Z,7Z,10Z,13Z,16Z,19Z)-2-lysophosphatidylcholine + Triacylglycerol (16:1(9Z)/14:0/18:3(6Z,9Z,12Z))  (cytosol)
   Genes: g815_t1

822. Phospholipid: diacylglycerol acyltransferase (16:1(9Z)/14:0/18:3(6Z,9Z,12Z))
   1,2-Diacyl-sn-glycerol(16:1(9Z)/14:0) + Phosphatidylethanolamine(14:0/18:3(6Z,9Z,12Z)) => 1-Acyl-sn-glycero-3-phosphoethanolamine (n-C14:0) + Triacylglycerol (16:1(9Z)/14:0/18:3(6Z,9Z,12Z))  (cytosol)
   Genes: g815_t1

823. Phospholipid: diacylglycerol acyltransferase (14:0/20:4(5Z,8Z,11Z,14Z)/16:1(9Z))
   1,2-Diacyl-sn-glycerol(14:0/20:4(5Z,8Z,11Z,14Z)) + Phosphatidylethanolamine(22:6(4Z,7Z,10Z,13Z,16Z,19Z)/16:1(9Z)) => 1-22:6(4Z,7Z,10Z,13Z,16Z,19Z)-2-lysophosphatidylethanolamine + Triacylglycerol (14:0/20:4(5Z,8Z,11Z,14Z)/16:1(9Z))  (cytosol)
   Genes: g815_t1

824. Phospholipid: diacylglycerol acyltransferase (14:0/20:4(5Z,8Z,11Z,14Z)/16:1(9Z))
   1,2-Diacyl-sn-glycerol(14:0/20:4(5Z,8Z,11Z,14Z)) + Phosphatidylethanolamine(18:2(9Z,12Z)/16:1(9Z)) => 1-18:2(9Z,12Z)-2-lysophosphatidylethanolamine + Triacylglycerol (14:0/20:4(5Z,8Z,11Z,14Z)/16:1(9Z))  (cytosol)
   Genes: g815_t1

825. Phospholipid: diacylglycerol acyltransferase (16:0/20:4(5Z,8Z,11Z,14Z)/16:0)
   1,2-Diacyl-sn-glycerol(16:0/20:4(5Z,8Z,11Z,14Z)) + Phosphatidylcholine(14:0/16:0) => 1-14:0-2-lysophosphatidylcholine + Triacylglycerol (16:0/20:4(5Z,8Z,11Z,14Z)/16:0)  (cytosol)
   Genes: g815_t1

826. Phospholipid: diacylglycerol acyltransferase (16:0/20:4(5Z,8Z,11Z,14Z)/16:0)
   1,2-Diacyl-sn-glycerol(16:0/20:4(5Z,8Z,11Z,14Z)) + Phosphatidylcholine(16:0/16:0) => 1-16:0-2-lysophosphatidylcholine + Triacylglycerol (16:0/20:4(5Z,8Z,11Z,14Z)/16:0)  (cytosol)
   Genes: g815_t1

827. Phospholipid: diacylglycerol acyltransferase (16:0/20:4(5Z,8Z,11Z,14Z)/16:0)
   1,2-Diacyl-sn-glycerol(16:0/20:4(5Z,8Z,11Z,14Z)) + Phosphatidylcholine(18:0/16:0) => 1-18:0-2-lysophosphatidylcholine + Triacylglycerol (16:0/20:4(5Z,8Z,11Z,14Z)/16:0)  (cytosol)
   Genes: g815_t1

828. Phospholipid: diacylglycerol acyltransferase (16:0/20:4(5Z,8Z,11Z,14Z)/16:0)
   1,2-Diacyl-sn-glycerol(16:0/20:4(5Z,8Z,11Z,14Z)) + Phosphatidylcholine(18:1(9Z)/16:0) => 1-18:1(9Z)-2-lysophosphatidylcholine + Triacylglycerol (16:0/20:4(5Z,8Z,11Z,14Z)/16:0)  (cytosol)
   Genes: g815_t1

829. Phospholipid: diacylglycerol acyltransferase (16:0/20:4(5Z,8Z,11Z,14Z)/16:0)
   1,2-Diacyl-sn-glycerol(16:0/20:4(5Z,8Z,11Z,14Z)) + Phosphatidylcholine(22:6(4Z,7Z,10Z,13Z,16Z,19Z)/16:0) => 1-22:6(4Z,7Z,10Z,13Z,16Z,19Z)-2-lysophosphatidylcholine + Triacylglycerol (16:0/20:4(5Z,8Z,11Z,14Z)/16:0)  (cytosol)
   Genes: g815_t1

830. Phospholipid: diacylglycerol acyltransferase (16:0/20:4(5Z,8Z,11Z,14Z)/16:0)
   1,2-Diacyl-sn-glycerol(16:0/20:4(5Z,8Z,11Z,14Z)) + Phosphatidylethanolamine(14:0/16:0) => 1-Acyl-sn-glycero-3-phosphoethanolamine (n-C14:0) + Triacylglycerol (16:0/20:4(5Z,8Z,11Z,14Z)/16:0)  (cytosol)
   Genes: g815_t1

831. Phospholipid: diacylglycerol acyltransferase (16:0/20:4(5Z,8Z,11Z,14Z)/16:0)
   1,2-Diacyl-sn-glycerol(16:0/20:4(5Z,8Z,11Z,14Z)) + Phosphatidylethanolamine (dihexadecanoyl, n-C16:0) => 1-Acyl-sn-glycero-3-phosphoethanolamine (n-C16:0) + Triacylglycerol (16:0/20:4(5Z,8Z,11Z,14Z)/16:0)  (cytosol)
   Genes: g815_t1

832. Phospholipid: diacylglycerol acyltransferase (16:0/20:4(5Z,8Z,11Z,14Z)/16:0)
   1,2-Diacyl-sn-glycerol(16:0/20:4(5Z,8Z,11Z,14Z)) + Phosphatidylethanolamine(16:1(9Z)/16:0) => 1-Acyl-sn-glycero-3-phosphoethanolamine (n-C16:1) + Triacylglycerol (16:0/20:4(5Z,8Z,11Z,14Z)/16:0)  (cytosol)
   Genes: g815_t1

833. Phospholipid: diacylglycerol acyltransferase (16:0/20:4(5Z,8Z,11Z,14Z)/16:0)
   1,2-Diacyl-sn-glycerol(16:0/20:4(5Z,8Z,11Z,14Z)) + Phosphatidylethanolamine(18:1(9Z)/16:0) => 1-Acyl-sn-glycero-3-phosphoethanolamine (n-C18:1) + Triacylglycerol (16:0/20:4(5Z,8Z,11Z,14Z)/16:0)  (cytosol)
   Genes: g815_t1

834. Phospholipid: diacylglycerol acyltransferase (16:0/20:4(5Z,8Z,11Z,14Z)/16:0)
   1,2-Diacyl-sn-glycerol(16:0/20:4(5Z,8Z,11Z,14Z)) + Phosphatidylethanolamine(22:6(4Z,7Z,10Z,13Z,16Z,19Z)/16:0) => 1-22:6(4Z,7Z,10Z,13Z,16Z,19Z)-2-lysophosphatidylethanolamine + Triacylglycerol (16:0/20:4(5Z,8Z,11Z,14Z)/16:0)  (cytosol)
   Genes: g815_t1

835. Phospholipid: diacylglycerol acyltransferase (16:0/20:4(5Z,8Z,11Z,14Z)/16:0)
   1,2-Diacyl-sn-glycerol(16:0/20:4(5Z,8Z,11Z,14Z)) + Phosphatidylethanolamine(18:2(9Z,12Z)/16:0) => 1-18:2(9Z,12Z)-2-lysophosphatidylethanolamine + Triacylglycerol (16:0/20:4(5Z,8Z,11Z,14Z)/16:0)  (cytosol)
   Genes: g815_t1

836. Phospholipid: diacylglycerol acyltransferase (16:1(9Z)/14:0/18:2(9Z,12Z))
   1,2-Diacyl-sn-glycerol(16:1(9Z)/14:0) + Phosphatidylcholine(14:0/18:2(9Z,12Z)) => 1-14:0-2-lysophosphatidylcholine + Triacylglycerol (16:1(9Z)/14:0/18:2(9Z,12Z))  (cytosol)
   Genes: g815_t1

837. Phospholipid: diacylglycerol acyltransferase (18:2(9Z,12Z)/20:5(5Z,8Z,11Z,14Z,17Z)/20:4(5Z,8Z,11Z,14Z))
   1,2-Diacyl-sn-glycerol(18:2(9Z,12Z)/20:5(5Z,8Z,11Z,14Z,17Z)) + Phosphatidylcholine(18:1(9Z)/20:4(5Z,8Z,11Z,14Z)) => 1-18:1(9Z)-2-lysophosphatidylcholine + Triacylglycerol (18:2(9Z,12Z)/20:5(5Z,8Z,11Z,14Z,17Z)/20:4(5Z,8Z,11Z,14Z))  (cytosol)
   Genes: g815_t1

838. Phospholipid: diacylglycerol acyltransferase (18:2(9Z,12Z)/20:5(5Z,8Z,11Z,14Z,17Z)/20:4(5Z,8Z,11Z,14Z))
   1,2-Diacyl-sn-glycerol(18:2(9Z,12Z)/20:5(5Z,8Z,11Z,14Z,17Z)) + Phosphatidylcholine(22:6(4Z,7Z,10Z,13Z,16Z,19Z)/20:4(5Z,8Z,11Z,14Z)) => 1-22:6(4Z,7Z,10Z,13Z,16Z,19Z)-2-lysophosphatidylcholine + Triacylglycerol (18:2(9Z,12Z)/20:5(5Z,8Z,11Z,14Z,17Z)/20:4(5Z,8Z,11Z,14Z))  (cytosol)
   Genes: g815_t1

839. Phospholipid: diacylglycerol acyltransferase (18:2(9Z,12Z)/20:5(5Z,8Z,11Z,14Z,17Z)/20:4(5Z,8Z,11Z,14Z))
   1,2-Diacyl-sn-glycerol(18:2(9Z,12Z)/20:5(5Z,8Z,11Z,14Z,17Z)) + Phosphatidylethanolamine(14:0/20:4(5Z,8Z,11Z,14Z)) => 1-Acyl-sn-glycero-3-phosphoethanolamine (n-C14:0) + Triacylglycerol (18:2(9Z,12Z)/20:5(5Z,8Z,11Z,14Z,17Z)/20:4(5Z,8Z,11Z,14Z))  (cytosol)
   Genes: g815_t1

840. Phospholipid: diacylglycerol acyltransferase (18:2(9Z,12Z)/20:5(5Z,8Z,11Z,14Z,17Z)/20:4(5Z,8Z,11Z,14Z))
   1,2-Diacyl-sn-glycerol(18:2(9Z,12Z)/20:5(5Z,8Z,11Z,14Z,17Z)) + Phosphatidylethanolamine(16:0/20:4(5Z,8Z,11Z,14Z)) => 1-Acyl-sn-glycero-3-phosphoethanolamine (n-C16:0) + Triacylglycerol (18:2(9Z,12Z)/20:5(5Z,8Z,11Z,14Z,17Z)/20:4(5Z,8Z,11Z,14Z))  (cytosol)
   Genes: g815_t1

841. Phospholipid: diacylglycerol acyltransferase (18:2(9Z,12Z)/20:5(5Z,8Z,11Z,14Z,17Z)/20:4(5Z,8Z,11Z,14Z))
   1,2-Diacyl-sn-glycerol(18:2(9Z,12Z)/20:5(5Z,8Z,11Z,14Z,17Z)) + Phosphatidylethanolamine(16:1(9Z)/20:4(5Z,8Z,11Z,14Z)) => 1-Acyl-sn-glycero-3-phosphoethanolamine (n-C16:1) + Triacylglycerol (18:2(9Z,12Z)/20:5(5Z,8Z,11Z,14Z,17Z)/20:4(5Z,8Z,11Z,14Z))  (cytosol)
   Genes: g815_t1

842. Phospholipid: diacylglycerol acyltransferase (16:1(9Z)/14:0/18:2(9Z,12Z))
   1,2-Diacyl-sn-glycerol(16:1(9Z)/14:0) + Phosphatidylcholine(16:0/18:2(9Z,12Z)) => 1-16:0-2-lysophosphatidylcholine + Triacylglycerol (16:1(9Z)/14:0/18:2(9Z,12Z))  (cytosol)
   Genes: g815_t1

843. Phospholipid: diacylglycerol acyltransferase (16:1(9Z)/14:0/18:2(9Z,12Z))
   1,2-Diacyl-sn-glycerol(16:1(9Z)/14:0) + Phosphatidylcholine(18:0/18:2(9Z,12Z)) => 1-18:0-2-lysophosphatidylcholine + Triacylglycerol (16:1(9Z)/14:0/18:2(9Z,12Z))  (cytosol)
   Genes: g815_t1

844. Phospholipid: diacylglycerol acyltransferase (16:1(9Z)/14:0/18:2(9Z,12Z))
   1,2-Diacyl-sn-glycerol(16:1(9Z)/14:0) + Phosphatidylcholine(18:1(9Z)/18:2(9Z,12Z)) => 1-18:1(9Z)-2-lysophosphatidylcholine + Triacylglycerol (16:1(9Z)/14:0/18:2(9Z,12Z))  (cytosol)
   Genes: g815_t1

845. Phospholipid: diacylglycerol acyltransferase (16:1(9Z)/14:0/18:2(9Z,12Z))
   1,2-Diacyl-sn-glycerol(16:1(9Z)/14:0) + Phosphatidylcholine(22:6(4Z,7Z,10Z,13Z,16Z,19Z)/18:2(9Z,12Z)) => 1-22:6(4Z,7Z,10Z,13Z,16Z,19Z)-2-lysophosphatidylcholine + Triacylglycerol (16:1(9Z)/14:0/18:2(9Z,12Z))  (cytosol)
   Genes: g815_t1

846. Phospholipid: diacylglycerol acyltransferase (16:1(9Z)/14:0/18:2(9Z,12Z))
   1,2-Diacyl-sn-glycerol(16:1(9Z)/14:0) + Phosphatidylethanolamine(14:0/18:2(9Z,12Z)) => 1-Acyl-sn-glycero-3-phosphoethanolamine (n-C14:0) + Triacylglycerol (16:1(9Z)/14:0/18:2(9Z,12Z))  (cytosol)
   Genes: g815_t1

847. Phospholipid: diacylglycerol acyltransferase (16:1(9Z)/14:0/18:2(9Z,12Z))
   1,2-Diacyl-sn-glycerol(16:1(9Z)/14:0) + Phosphatidylethanolamine(16:0/18:2(9Z,12Z)) => 1-Acyl-sn-glycero-3-phosphoethanolamine (n-C16:0) + Triacylglycerol (16:1(9Z)/14:0/18:2(9Z,12Z))  (cytosol)
   Genes: g815_t1

848. Phospholipid: diacylglycerol acyltransferase (16:1(9Z)/14:0/18:2(9Z,12Z))
   1,2-Diacyl-sn-glycerol(16:1(9Z)/14:0) + Phosphatidylethanolamine(16:1(9Z)/18:2(9Z,12Z)) => 1-Acyl-sn-glycero-3-phosphoethanolamine (n-C16:1) + Triacylglycerol (16:1(9Z)/14:0/18:2(9Z,12Z))  (cytosol)
   Genes: g815_t1

849. Phospholipid: diacylglycerol acyltransferase (16:1(9Z)/14:0/18:2(9Z,12Z))
   1,2-Diacyl-sn-glycerol(16:1(9Z)/14:0) + Phosphatidylethanolamine(18:2(9Z,12Z)/18:2(9Z,12Z)) => 1-18:2(9Z,12Z)-2-lysophosphatidylethanolamine + Triacylglycerol (16:1(9Z)/14:0/18:2(9Z,12Z))  (cytosol)
   Genes: g815_t1

850. Phospholipid: diacylglycerol acyltransferase (16:1(9Z)/14:0/18:2(9Z,12Z))
   1,2-Diacyl-sn-glycerol(16:1(9Z)/14:0) + Phosphatidylethanolamine(18:1(9Z)/18:2(9Z,12Z)) => 1-Acyl-sn-glycero-3-phosphoethanolamine (n-C18:1) + Triacylglycerol (16:1(9Z)/14:0/18:2(9Z,12Z))  (cytosol)
   Genes: g815_t1

851. Phospholipid: diacylglycerol acyltransferase (16:1(9Z)/14:0/18:2(9Z,12Z))
   1,2-Diacyl-sn-glycerol(16:1(9Z)/14:0) + Phosphatidylethanolamine(22:6(4Z,7Z,10Z,13Z,16Z,19Z)/18:2(9Z,12Z)) => 1-22:6(4Z,7Z,10Z,13Z,16Z,19Z)-2-lysophosphatidylethanolamine + Triacylglycerol (16:1(9Z)/14:0/18:2(9Z,12Z))  (cytosol)
   Genes: g815_t1

852. Phospholipid: diacylglycerol acyltransferase (18:2(9Z,12Z)/20:5(5Z,8Z,11Z,14Z,17Z)/20:4(5Z,8Z,11Z,14Z))
   1,2-Diacyl-sn-glycerol(18:2(9Z,12Z)/20:5(5Z,8Z,11Z,14Z,17Z)) + Phosphatidylethanolamine(18:2(9Z,12Z)/20:4(5Z,8Z,11Z,14Z)) => 1-18:2(9Z,12Z)-2-lysophosphatidylethanolamine + Triacylglycerol (18:2(9Z,12Z)/20:5(5Z,8Z,11Z,14Z,17Z)/20:4(5Z,8Z,11Z,14Z))  (cytosol)
   Genes: g815_t1

853. Phospholipid: diacylglycerol acyltransferase (18:2(9Z,12Z)/20:5(5Z,8Z,11Z,14Z,17Z)/20:4(5Z,8Z,11Z,14Z))
   1,2-Diacyl-sn-glycerol(18:2(9Z,12Z)/20:5(5Z,8Z,11Z,14Z,17Z)) + Phosphatidylethanolamine(18:1(9Z)/20:4(5Z,8Z,11Z,14Z)) => 1-Acyl-sn-glycero-3-phosphoethanolamine (n-C18:1) + Triacylglycerol (18:2(9Z,12Z)/20:5(5Z,8Z,11Z,14Z,17Z)/20:4(5Z,8Z,11Z,14Z))  (cytosol)
   Genes: g815_t1

854. Phospholipid: diacylglycerol acyltransferase (18:2(9Z,12Z)/20:5(5Z,8Z,11Z,14Z,17Z)/20:4(5Z,8Z,11Z,14Z))
   1,2-Diacyl-sn-glycerol(18:2(9Z,12Z)/20:5(5Z,8Z,11Z,14Z,17Z)) + Phosphatidylethanolamine(22:6(4Z,7Z,10Z,13Z,16Z,19Z)/20:4(5Z,8Z,11Z,14Z)) => 1-22:6(4Z,7Z,10Z,13Z,16Z,19Z)-2-lysophosphatidylethanolamine + Triacylglycerol (18:2(9Z,12Z)/20:5(5Z,8Z,11Z,14Z,17Z)/20:4(5Z,8Z,11Z,14Z))  (cytosol)
   Genes: g815_t1

855. Phospholipid: diacylglycerol acyltransferase (18:2(9Z,12Z)/20:5(5Z,8Z,11Z,14Z,17Z)/18:2(9Z,12Z))
   1,2-Diacyl-sn-glycerol(18:2(9Z,12Z)/20:5(5Z,8Z,11Z,14Z,17Z)) + Phosphatidylcholine(14:0/18:2(9Z,12Z)) => 1-14:0-2-lysophosphatidylcholine + Triacylglycerol (18:2(9Z,12Z)/20:5(5Z,8Z,11Z,14Z,17Z)/18:2(9Z,12Z))  (cytosol)
   Genes: g815_t1

856. Phospholipid: diacylglycerol acyltransferase (18:2(9Z,12Z)/20:5(5Z,8Z,11Z,14Z,17Z)/18:2(9Z,12Z))
   1,2-Diacyl-sn-glycerol(18:2(9Z,12Z)/20:5(5Z,8Z,11Z,14Z,17Z)) + Phosphatidylcholine(16:0/18:2(9Z,12Z)) => 1-16:0-2-lysophosphatidylcholine + Triacylglycerol (18:2(9Z,12Z)/20:5(5Z,8Z,11Z,14Z,17Z)/18:2(9Z,12Z))  (cytosol)
   Genes: g815_t1

857. Phospholipid: diacylglycerol acyltransferase (18:2(9Z,12Z)/20:5(5Z,8Z,11Z,14Z,17Z)/18:2(9Z,12Z))
   1,2-Diacyl-sn-glycerol(18:2(9Z,12Z)/20:5(5Z,8Z,11Z,14Z,17Z)) + Phosphatidylcholine(18:0/18:2(9Z,12Z)) => 1-18:0-2-lysophosphatidylcholine + Triacylglycerol (18:2(9Z,12Z)/20:5(5Z,8Z,11Z,14Z,17Z)/18:2(9Z,12Z))  (cytosol)
   Genes: g815_t1

858. Phospholipid: diacylglycerol acyltransferase (18:2(9Z,12Z)/20:5(5Z,8Z,11Z,14Z,17Z)/18:2(9Z,12Z))
   1,2-Diacyl-sn-glycerol(18:2(9Z,12Z)/20:5(5Z,8Z,11Z,14Z,17Z)) + Phosphatidylcholine(18:1(9Z)/18:2(9Z,12Z)) => 1-18:1(9Z)-2-lysophosphatidylcholine + Triacylglycerol (18:2(9Z,12Z)/20:5(5Z,8Z,11Z,14Z,17Z)/18:2(9Z,12Z))  (cytosol)
   Genes: g815_t1

859. Phospholipid: diacylglycerol acyltransferase (18:2(9Z,12Z)/20:5(5Z,8Z,11Z,14Z,17Z)/18:2(9Z,12Z))
   1,2-Diacyl-sn-glycerol(18:2(9Z,12Z)/20:5(5Z,8Z,11Z,14Z,17Z)) + Phosphatidylcholine(22:6(4Z,7Z,10Z,13Z,16Z,19Z)/18:2(9Z,12Z)) => 1-22:6(4Z,7Z,10Z,13Z,16Z,19Z)-2-lysophosphatidylcholine + Triacylglycerol (18:2(9Z,12Z)/20:5(5Z,8Z,11Z,14Z,17Z)/18:2(9Z,12Z))  (cytosol)
   Genes: g815_t1

860. Phospholipid: diacylglycerol acyltransferase (18:2(9Z,12Z)/20:5(5Z,8Z,11Z,14Z,17Z)/18:2(9Z,12Z))
   1,2-Diacyl-sn-glycerol(18:2(9Z,12Z)/20:5(5Z,8Z,11Z,14Z,17Z)) + Phosphatidylethanolamine(14:0/18:2(9Z,12Z)) => 1-Acyl-sn-glycero-3-phosphoethanolamine (n-C14:0) + Triacylglycerol (18:2(9Z,12Z)/20:5(5Z,8Z,11Z,14Z,17Z)/18:2(9Z,12Z))  (cytosol)
   Genes: g815_t1

861. Phospholipid: diacylglycerol acyltransferase (18:2(9Z,12Z)/20:5(5Z,8Z,11Z,14Z,17Z)/18:2(9Z,12Z))
   1,2-Diacyl-sn-glycerol(18:2(9Z,12Z)/20:5(5Z,8Z,11Z,14Z,17Z)) + Phosphatidylethanolamine(16:0/18:2(9Z,12Z)) => 1-Acyl-sn-glycero-3-phosphoethanolamine (n-C16:0) + Triacylglycerol (18:2(9Z,12Z)/20:5(5Z,8Z,11Z,14Z,17Z)/18:2(9Z,12Z))  (cytosol)
   Genes: g815_t1

862. Phospholipid: diacylglycerol acyltransferase (18:2(9Z,12Z)/20:5(5Z,8Z,11Z,14Z,17Z)/18:2(9Z,12Z))
   1,2-Diacyl-sn-glycerol(18:2(9Z,12Z)/20:5(5Z,8Z,11Z,14Z,17Z)) + Phosphatidylethanolamine(16:1(9Z)/18:2(9Z,12Z)) => 1-Acyl-sn-glycero-3-phosphoethanolamine (n-C16:1) + Triacylglycerol (18:2(9Z,12Z)/20:5(5Z,8Z,11Z,14Z,17Z)/18:2(9Z,12Z))  (cytosol)
   Genes: g815_t1

863. Phospholipid: diacylglycerol acyltransferase (18:2(9Z,12Z)/20:5(5Z,8Z,11Z,14Z,17Z)/18:2(9Z,12Z))
   1,2-Diacyl-sn-glycerol(18:2(9Z,12Z)/20:5(5Z,8Z,11Z,14Z,17Z)) + Phosphatidylethanolamine(18:2(9Z,12Z)/18:2(9Z,12Z)) => 1-18:2(9Z,12Z)-2-lysophosphatidylethanolamine + Triacylglycerol (18:2(9Z,12Z)/20:5(5Z,8Z,11Z,14Z,17Z)/18:2(9Z,12Z))  (cytosol)
   Genes: g815_t1

864. Phospholipid: diacylglycerol acyltransferase (18:2(9Z,12Z)/20:5(5Z,8Z,11Z,14Z,17Z)/18:2(9Z,12Z))
   1,2-Diacyl-sn-glycerol(18:2(9Z,12Z)/20:5(5Z,8Z,11Z,14Z,17Z)) + Phosphatidylethanolamine(18:1(9Z)/18:2(9Z,12Z)) => 1-Acyl-sn-glycero-3-phosphoethanolamine (n-C18:1) + Triacylglycerol (18:2(9Z,12Z)/20:5(5Z,8Z,11Z,14Z,17Z)/18:2(9Z,12Z))  (cytosol)
   Genes: g815_t1

865. Phospholipid: diacylglycerol acyltransferase (18:2(9Z,12Z)/20:5(5Z,8Z,11Z,14Z,17Z)/18:2(9Z,12Z))
   1,2-Diacyl-sn-glycerol(18:2(9Z,12Z)/20:5(5Z,8Z,11Z,14Z,17Z)) + Phosphatidylethanolamine(22:6(4Z,7Z,10Z,13Z,16Z,19Z)/18:2(9Z,12Z)) => 1-22:6(4Z,7Z,10Z,13Z,16Z,19Z)-2-lysophosphatidylethanolamine + Triacylglycerol (18:2(9Z,12Z)/20:5(5Z,8Z,11Z,14Z,17Z)/18:2(9Z,12Z))  (cytosol)
   Genes: g815_t1

866. Phospholipid: diacylglycerol acyltransferase (18:2(9Z,12Z)/20:5(5Z,8Z,11Z,14Z,17Z)/18:3(6Z,9Z,12Z))
   1,2-Diacyl-sn-glycerol(18:2(9Z,12Z)/20:5(5Z,8Z,11Z,14Z,17Z)) + Phosphatidylcholine(14:0/18:3(6Z,9Z,12Z)) => 1-14:0-2-lysophosphatidylcholine + Triacylglycerol (18:2(9Z,12Z)/20:5(5Z,8Z,11Z,14Z,17Z)/18:3(6Z,9Z,12Z))  (cytosol)
   Genes: g815_t1

867. Phospholipid: diacylglycerol acyltransferase (16:0/14:0/16:0)
   1,2-Diacyl-sn-glycerol(16:0/14:0) + Phosphatidylcholine(18:0/16:0) => 1-18:0-2-lysophosphatidylcholine + Triacylglycerol (16:0/14:0/16:0)  (cytosol)
   Genes: g815_t1

868. Phospholipid: diacylglycerol acyltransferase (18:2(9Z,12Z)/20:5(5Z,8Z,11Z,14Z,17Z)/20:4(5Z,8Z,11Z,14Z))
   1,2-Diacyl-sn-glycerol(18:2(9Z,12Z)/20:5(5Z,8Z,11Z,14Z,17Z)) + Phosphatidylcholine(14:0/20:4(5Z,8Z,11Z,14Z)) => 1-14:0-2-lysophosphatidylcholine + Triacylglycerol (18:2(9Z,12Z)/20:5(5Z,8Z,11Z,14Z,17Z)/20:4(5Z,8Z,11Z,14Z))  (cytosol)
   Genes: g815_t1

869. Phospholipid: diacylglycerol acyltransferase (18:2(9Z,12Z)/20:5(5Z,8Z,11Z,14Z,17Z)/20:4(5Z,8Z,11Z,14Z))
   1,2-Diacyl-sn-glycerol(18:2(9Z,12Z)/20:5(5Z,8Z,11Z,14Z,17Z)) + Phosphatidylcholine(16:0/20:4(5Z,8Z,11Z,14Z)) => 1-16:0-2-lysophosphatidylcholine + Triacylglycerol (18:2(9Z,12Z)/20:5(5Z,8Z,11Z,14Z,17Z)/20:4(5Z,8Z,11Z,14Z))  (cytosol)
   Genes: g815_t1

870. Phospholipid: diacylglycerol acyltransferase (18:2(9Z,12Z)/20:5(5Z,8Z,11Z,14Z,17Z)/20:4(5Z,8Z,11Z,14Z))
   1,2-Diacyl-sn-glycerol(18:2(9Z,12Z)/20:5(5Z,8Z,11Z,14Z,17Z)) + Phosphatidylcholine(18:0/20:4(5Z,8Z,11Z,14Z)) => 1-18:0-2-lysophosphatidylcholine + Triacylglycerol (18:2(9Z,12Z)/20:5(5Z,8Z,11Z,14Z,17Z)/20:4(5Z,8Z,11Z,14Z))  (cytosol)
   Genes: g815_t1

871. Phospholipid: diacylglycerol acyltransferase (18:2(9Z,12Z)/20:5(5Z,8Z,11Z,14Z,17Z)/18:3(6Z,9Z,12Z))
   1,2-Diacyl-sn-glycerol(18:2(9Z,12Z)/20:5(5Z,8Z,11Z,14Z,17Z)) + Phosphatidylcholine(16:0/18:3(6Z,9Z,12Z)) => 1-16:0-2-lysophosphatidylcholine + Triacylglycerol (18:2(9Z,12Z)/20:5(5Z,8Z,11Z,14Z,17Z)/18:3(6Z,9Z,12Z))  (cytosol)
   Genes: g815_t1

872. Phospholipid: diacylglycerol acyltransferase (18:2(9Z,12Z)/20:5(5Z,8Z,11Z,14Z,17Z)/18:3(6Z,9Z,12Z))
   1,2-Diacyl-sn-glycerol(18:2(9Z,12Z)/20:5(5Z,8Z,11Z,14Z,17Z)) + Phosphatidylcholine(18:0/18:3(6Z,9Z,12Z)) => 1-18:0-2-lysophosphatidylcholine + Triacylglycerol (18:2(9Z,12Z)/20:5(5Z,8Z,11Z,14Z,17Z)/18:3(6Z,9Z,12Z))  (cytosol)
   Genes: g815_t1

873. Phospholipid: diacylglycerol acyltransferase (18:2(9Z,12Z)/20:5(5Z,8Z,11Z,14Z,17Z)/18:3(6Z,9Z,12Z))
   1,2-Diacyl-sn-glycerol(18:2(9Z,12Z)/20:5(5Z,8Z,11Z,14Z,17Z)) + Phosphatidylcholine(18:1(9Z)/18:3(6Z,9Z,12Z)) => 1-18:1(9Z)-2-lysophosphatidylcholine + Triacylglycerol (18:2(9Z,12Z)/20:5(5Z,8Z,11Z,14Z,17Z)/18:3(6Z,9Z,12Z))  (cytosol)
   Genes: g815_t1

874. Phospholipid: diacylglycerol acyltransferase (18:2(9Z,12Z)/20:5(5Z,8Z,11Z,14Z,17Z)/18:3(6Z,9Z,12Z))
   1,2-Diacyl-sn-glycerol(18:2(9Z,12Z)/20:5(5Z,8Z,11Z,14Z,17Z)) + Phosphatidylcholine(22:6(4Z,7Z,10Z,13Z,16Z,19Z)/18:3(6Z,9Z,12Z)) => 1-22:6(4Z,7Z,10Z,13Z,16Z,19Z)-2-lysophosphatidylcholine + Triacylglycerol (18:2(9Z,12Z)/20:5(5Z,8Z,11Z,14Z,17Z)/18:3(6Z,9Z,12Z))  (cytosol)
   Genes: g815_t1

875. Phospholipid: diacylglycerol acyltransferase (18:2(9Z,12Z)/20:5(5Z,8Z,11Z,14Z,17Z)/18:3(6Z,9Z,12Z))
   1,2-Diacyl-sn-glycerol(18:2(9Z,12Z)/20:5(5Z,8Z,11Z,14Z,17Z)) + Phosphatidylethanolamine(14:0/18:3(6Z,9Z,12Z)) => 1-Acyl-sn-glycero-3-phosphoethanolamine (n-C14:0) + Triacylglycerol (18:2(9Z,12Z)/20:5(5Z,8Z,11Z,14Z,17Z)/18:3(6Z,9Z,12Z))  (cytosol)
   Genes: g815_t1

876. Phospholipid: diacylglycerol acyltransferase (18:2(9Z,12Z)/20:5(5Z,8Z,11Z,14Z,17Z)/18:3(6Z,9Z,12Z))
   1,2-Diacyl-sn-glycerol(18:2(9Z,12Z)/20:5(5Z,8Z,11Z,14Z,17Z)) + Phosphatidylethanolamine(16:0/18:3(6Z,9Z,12Z)) => 1-Acyl-sn-glycero-3-phosphoethanolamine (n-C16:0) + Triacylglycerol (18:2(9Z,12Z)/20:5(5Z,8Z,11Z,14Z,17Z)/18:3(6Z,9Z,12Z))  (cytosol)
   Genes: g815_t1

877. Phospholipid: diacylglycerol acyltransferase (16:0/14:0/16:0)
   1,2-Diacyl-sn-glycerol(16:0/14:0) + Phosphatidylcholine(18:1(9Z)/16:0) => 1-18:1(9Z)-2-lysophosphatidylcholine + Triacylglycerol (16:0/14:0/16:0)  (cytosol)
   Genes: g815_t1

878. Phospholipid: diacylglycerol acyltransferase (18:2(9Z,12Z)/20:5(5Z,8Z,11Z,14Z,17Z)/18:3(6Z,9Z,12Z))
   1,2-Diacyl-sn-glycerol(18:2(9Z,12Z)/20:5(5Z,8Z,11Z,14Z,17Z)) + Phosphatidylethanolamine(16:1(9Z)/18:3(6Z,9Z,12Z)) => 1-Acyl-sn-glycero-3-phosphoethanolamine (n-C16:1) + Triacylglycerol (18:2(9Z,12Z)/20:5(5Z,8Z,11Z,14Z,17Z)/18:3(6Z,9Z,12Z))  (cytosol)
   Genes: g815_t1

879. Phospholipid: diacylglycerol acyltransferase (18:2(9Z,12Z)/20:5(5Z,8Z,11Z,14Z,17Z)/18:3(6Z,9Z,12Z))
   1,2-Diacyl-sn-glycerol(18:2(9Z,12Z)/20:5(5Z,8Z,11Z,14Z,17Z)) + Phosphatidylethanolamine(18:2(9Z,12Z)/18:3(6Z,9Z,12Z)) => 1-18:2(9Z,12Z)-2-lysophosphatidylethanolamine + Triacylglycerol (18:2(9Z,12Z)/20:5(5Z,8Z,11Z,14Z,17Z)/18:3(6Z,9Z,12Z))  (cytosol)
   Genes: g815_t1

880. Phospholipid: diacylglycerol acyltransferase (14:0/20:5(5Z,8Z,11Z,14Z,17Z)/18:3(6Z,9Z,12Z))
   1,2-Diacyl-sn-glycerol(14:0/20:5(5Z,8Z,11Z,14Z,17Z)) + Phosphatidylethanolamine(22:6(4Z,7Z,10Z,13Z,16Z,19Z)/18:3(6Z,9Z,12Z)) => 1-22:6(4Z,7Z,10Z,13Z,16Z,19Z)-2-lysophosphatidylethanolamine + Triacylglycerol (14:0/20:5(5Z,8Z,11Z,14Z,17Z)/18:3(6Z,9Z,12Z))  (cytosol)
   Genes: g815_t1

881. Phospholipid: diacylglycerol acyltransferase (16:0/16:1(9Z)/18:3(6Z,9Z,12Z))
   1,2-Diacyl-sn-glycerol(16:0/16:1(9Z)) + Phosphatidylcholine(14:0/18:3(6Z,9Z,12Z)) => 1-14:0-2-lysophosphatidylcholine + Triacylglycerol (16:0/16:1(9Z)/18:3(6Z,9Z,12Z))  (cytosol)
   Genes: g815_t1

882. Phospholipid: diacylglycerol acyltransferase (18:2(9Z,12Z)/20:5(5Z,8Z,11Z,14Z,17Z)/18:3(6Z,9Z,12Z))
   1,2-Diacyl-sn-glycerol(18:2(9Z,12Z)/20:5(5Z,8Z,11Z,14Z,17Z)) + Phosphatidylethanolamine(18:1(9Z)/18:3(6Z,9Z,12Z)) => 1-Acyl-sn-glycero-3-phosphoethanolamine (n-C18:1) + Triacylglycerol (18:2(9Z,12Z)/20:5(5Z,8Z,11Z,14Z,17Z)/18:3(6Z,9Z,12Z))  (cytosol)
   Genes: g815_t1

883. Phospholipid: diacylglycerol acyltransferase (16:0/16:1(9Z)/18:3(6Z,9Z,12Z))
   1,2-Diacyl-sn-glycerol(16:0/16:1(9Z)) + Phosphatidylcholine(16:0/18:3(6Z,9Z,12Z)) => 1-16:0-2-lysophosphatidylcholine + Triacylglycerol (16:0/16:1(9Z)/18:3(6Z,9Z,12Z))  (cytosol)
   Genes: g815_t1

884. Phospholipid: diacylglycerol acyltransferase (16:0/16:1(9Z)/18:3(6Z,9Z,12Z))
   1,2-Diacyl-sn-glycerol(16:0/16:1(9Z)) + Phosphatidylcholine(18:0/18:3(6Z,9Z,12Z)) => 1-18:0-2-lysophosphatidylcholine + Triacylglycerol (16:0/16:1(9Z)/18:3(6Z,9Z,12Z))  (cytosol)
   Genes: g815_t1

885. Phospholipid: diacylglycerol acyltransferase (16:0/16:1(9Z)/18:3(6Z,9Z,12Z))
   1,2-Diacyl-sn-glycerol(16:0/16:1(9Z)) + Phosphatidylcholine(18:1(9Z)/18:3(6Z,9Z,12Z)) => 1-18:1(9Z)-2-lysophosphatidylcholine + Triacylglycerol (16:0/16:1(9Z)/18:3(6Z,9Z,12Z))  (cytosol)
   Genes: g815_t1

886. Phospholipid: diacylglycerol acyltransferase (18:2(9Z,12Z)/20:5(5Z,8Z,11Z,14Z,17Z)/18:3(6Z,9Z,12Z))
   1,2-Diacyl-sn-glycerol(18:2(9Z,12Z)/20:5(5Z,8Z,11Z,14Z,17Z)) + Phosphatidylethanolamine(22:6(4Z,7Z,10Z,13Z,16Z,19Z)/18:3(6Z,9Z,12Z)) => 1-22:6(4Z,7Z,10Z,13Z,16Z,19Z)-2-lysophosphatidylethanolamine + Triacylglycerol (18:2(9Z,12Z)/20:5(5Z,8Z,11Z,14Z,17Z)/18:3(6Z,9Z,12Z))  (cytosol)
   Genes: g815_t1

887. Phospholipid: diacylglycerol acyltransferase (14:0/14:0/16:1(9Z))
   1,2-Diacyl-sn-glycerol (ditetradecanoyl, n-C14:0) + Phosphatidylcholine(14:0/16:1(9Z)) => 1-14:0-2-lysophosphatidylcholine + Triacylglycerol (14:0/14:0/16:1(9Z))  (cytosol)
   Genes: g815_t1

888. Phospholipid: diacylglycerol acyltransferase (14:0/14:0/16:1(9Z))
   1,2-Diacyl-sn-glycerol (ditetradecanoyl, n-C14:0) + Phosphatidylcholine(16:0/16:1(9Z)) => 1-16:0-2-lysophosphatidylcholine + Triacylglycerol (14:0/14:0/16:1(9Z))  (cytosol)
   Genes: g815_t1

889. Phospholipid: diacylglycerol acyltransferase (14:0/14:0/16:1(9Z))
   1,2-Diacyl-sn-glycerol (ditetradecanoyl, n-C14:0) + Phosphatidylcholine(18:0/16:1(9Z)) => 1-18:0-2-lysophosphatidylcholine + Triacylglycerol (14:0/14:0/16:1(9Z))  (cytosol)
   Genes: g815_t1

890. Phospholipid: diacylglycerol acyltransferase (14:0/14:0/16:1(9Z))
   1,2-Diacyl-sn-glycerol (ditetradecanoyl, n-C14:0) + Phosphatidylcholine(18:1(9Z)/16:1(9Z)) => 1-18:1(9Z)-2-lysophosphatidylcholine + Triacylglycerol (14:0/14:0/16:1(9Z))  (cytosol)
   Genes: g815_t1

891. Phospholipid: diacylglycerol acyltransferase (16:0/16:1(9Z)/18:3(6Z,9Z,12Z))
   1,2-Diacyl-sn-glycerol(16:0/16:1(9Z)) + Phosphatidylcholine(22:6(4Z,7Z,10Z,13Z,16Z,19Z)/18:3(6Z,9Z,12Z)) => 1-22:6(4Z,7Z,10Z,13Z,16Z,19Z)-2-lysophosphatidylcholine + Triacylglycerol (16:0/16:1(9Z)/18:3(6Z,9Z,12Z))  (cytosol)
   Genes: g815_t1

892. Phospholipid: diacylglycerol acyltransferase (16:0/14:0/16:0)
   1,2-Diacyl-sn-glycerol(16:0/14:0) + Phosphatidylcholine(22:6(4Z,7Z,10Z,13Z,16Z,19Z)/16:0) => 1-22:6(4Z,7Z,10Z,13Z,16Z,19Z)-2-lysophosphatidylcholine + Triacylglycerol (16:0/14:0/16:0)  (cytosol)
   Genes: g815_t1

893. Phospholipid: diacylglycerol acyltransferase (14:0/14:0/16:1(9Z))
   1,2-Diacyl-sn-glycerol (ditetradecanoyl, n-C14:0) + Phosphatidylcholine(22:6(4Z,7Z,10Z,13Z,16Z,19Z)/16:1(9Z)) => 1-22:6(4Z,7Z,10Z,13Z,16Z,19Z)-2-lysophosphatidylcholine + Triacylglycerol (14:0/14:0/16:1(9Z))  (cytosol)
   Genes: g815_t1

894. Phospholipid: diacylglycerol acyltransferase (16:0/16:1(9Z)/18:3(6Z,9Z,12Z))
   1,2-Diacyl-sn-glycerol(16:0/16:1(9Z)) + Phosphatidylethanolamine(14:0/18:3(6Z,9Z,12Z)) => 1-Acyl-sn-glycero-3-phosphoethanolamine (n-C14:0) + Triacylglycerol (16:0/16:1(9Z)/18:3(6Z,9Z,12Z))  (cytosol)
   Genes: g815_t1

895. Phospholipid: diacylglycerol acyltransferase (16:0/16:1(9Z)/18:3(6Z,9Z,12Z))
   1,2-Diacyl-sn-glycerol(16:0/16:1(9Z)) + Phosphatidylethanolamine(16:0/18:3(6Z,9Z,12Z)) => 1-Acyl-sn-glycero-3-phosphoethanolamine (n-C16:0) + Triacylglycerol (16:0/16:1(9Z)/18:3(6Z,9Z,12Z))  (cytosol)
   Genes: g815_t1

896. Phospholipid: diacylglycerol acyltransferase (14:0/14:0/16:1(9Z))
   1,2-Diacyl-sn-glycerol (ditetradecanoyl, n-C14:0) + Phosphatidylethanolamine(14:0/16:1(9Z)) => 1-Acyl-sn-glycero-3-phosphoethanolamine (n-C14:0) + Triacylglycerol (14:0/14:0/16:1(9Z))  (cytosol)
   Genes: g815_t1

Subsystem: Triacylglycerol biosynthesis